TRNA-queuosine biosynthesis in Seohaeicola zhoushanensis

Class: tRNA modification. Proteins placed by automatic annotation (unreviewed entries).

Member: preQ1 synthase (EC 1.7.1.13). Genes: queF (GCM10017056_25890, A0A8J3GXN3)
  7-aminomethyl-7-carbaguanine + 2 NADP(+) = 7-cyano-7-carbaguanine + 2 NADPH + 3 H(+) [RHEA:13409]
Member: tRNA-guanosine(34) preQ1 transglycosylase (EC 2.4.2.29). Genes: tgt (GCM10017056_26310, A0A8J3M8C6)
  7-aminomethyl-7-carbaguanine + guanosine(34) in tRNA = 7-aminomethyl-7-carbaguanosine(34) in tRNA + guanine [RHEA:24104]
Member: S-adenosylmethionine:tRNA ribosyltransferase-isomerase (EC 2.4.99.17). Genes: queA (GCM10017056_22460, A0A8J3GXK3)
  7-aminomethyl-7-carbaguanosine(34) in tRNA + S-adenosyl-L-methionine = epoxyqueuosine(34) in tRNA + adenine + L-methionine + 2 H(+) [RHEA:32155]
Member: epoxyqueuosine reductase (EC 1.17.99.6). Genes: queG (GCM10017056_07800, A0A8J3M7Y5)
  epoxyqueuosine(34) in tRNA + AH2 = queuosine(34) in tRNA + A + H2O [RHEA:32159]
